Xylene degradation - Ornithinimicrobium avium
KEGG pathway orn00622
Organism: Ornithinimicrobium avium (Prokaryotes > Bacteria > Actinomycetota > Ornithinimicrobium)
Genes are placed on KEGG's reference pathway by orthology. The organism may not use every step.
Only part of this genome's gene assignments is listed here.
Class: Metabolism > Xenobiotics biodegradation and metabolism

[Reactions]
  4-Methylcatechol => 2-Hydroxy-5-methyl-cis,cis-muconic semialdehyde. 4-Methylcatechol + Oxygen <=> 2-Hydroxy-5-methyl-cis,cis-muconic semialdehyde (R05295, EC 1.13.11.2). Catalysed by catechol 2,3-dioxygenase: DV701_03825.
  2,3-Dihydroxytoluene => 2-Hydroxy-6-keto-2,4-heptadienoate. 2,3-Dihydroxytoluene + Oxygen <=> 2-Hydroxy-6-keto-2,4-heptadienoate (R04089, EC 1.13.11.2). Catalysed by catechol 2,3-dioxygenase: DV701_03825.
